# Fatty Acid Oxidation (SMP0373448)

Organism: Bradyrhizobium japonicum USDA 6
Category: Metabolite Pathway / Metabolic
Propagated by homology from SMP0000781

## Description
Fatty acid oxidation is also known as beta-oxidation. The fatty acid oxidation pathway converts fatty acids into acetyl-CoA under both anaerobic and aerobic conditions. Enzymes in this pathway can process short and long chain fatty acids, both starting the conversion of acyl-CoA to enoyl-CoA. The pathway continues in a cycle, each turn removing two carbon atoms from the input acyl-CoA to produce acetyl-CoA and NADH. Fatty acids are an important source of energy because they can be reduced due to their anhydrous properties. In addition, fatty acid oxidation yields more energy when compared to carbohydrates.

## Proteins
Glutamine synthetase; Transcriptional regulator

## Genes in the diagram
nopB, thrA

## Compounds and other labels in the diagram
(3S)-3-hydroxyacyl-CoA ; a 2,3,4- saturated fatty acid; a 2,3,4-saturated fatty acyl CoA ; a 3-oxoacyl-CoA ; Acetyl-CoA; Adenosine monophosphate; Adenosine triphosphate; an oxidized electron-transfer flavoprotein ; a trans-2-enoyl-CoA ; Coenzyme A; Hydrogen Ion; NAD; NADH; Pyrophosphate; Reduced electron-transfer flavoprotein; transcriptional regulator; Water